Pentose phosphate pathway - Methanosarcina mazei C16
KEGG pathway mmac00030
Organism: Methanosarcina mazei C16 (Prokaryotes > Archaea > Methanobacteriota > Methanosarcina)
Genes are placed on KEGG's reference pathway by orthology. The organism may not use every step.
Class: Metabolism > Carbohydrate metabolism

The pentose phosphate pathway is a process of glucose turnover that produces NADPH as reducing equivalents and pentoses as essential parts of nucleotides. There are two different phases in the pathway. One is irreversible oxidative phase in which glucose-6P is converted to ribulose-5P by oxidative decarboxylation, and NADPH is generated. The other is reversible non-oxidative phase in which phosphorylated sugars are interconverted to generate xylulose-5P, ribulose-5P, and ribose-5P. Phosphoribosyl pyrophosphate (PRPP) formed from ribose-5P is an activated compound used in the biosynthesis of histidine and purine/pyrimidine nucleotides. This pathway map also shows the Entner-Doudoroff pathway where 6-P-gluconate is dehydrated and then cleaved into pyruvate and glyceraldehyde-3P.

## Pentose phosphate pathway, archaea, fructose-6P => ribose-5P (module M00580, complete in this genome)
1. D-Fructose 6-phosphate <=> D-arabino-Hex-3-ulose 6-phosphate. D-arabino-Hex-3-ulose 6-phosphate <=> D-Fructose 6-phosphate (R05339, EC 5.3.1.27). Catalysed by 6-phospho-3-hexuloisomerase: MSMAC_2113; 3-hexulose-6-phosphate synthase / 6-phospho-3-hexuloisomerase: MSMAC_0105.
2. D-arabino-Hex-3-ulose 6-phosphate <=> D-Ribulose 5-phosphate. D-Ribulose 5-phosphate + Formaldehyde <=> D-arabino-Hex-3-ulose 6-phosphate (R05338, EC 4.1.2.43). Catalysed by bifunctional enzyme Fae/Hps: MSMAC_0037; 3-hexulose-6-phosphate synthase / 6-phospho-3-hexuloisomerase: MSMAC_0105.
3. D-Ribulose 5-phosphate <=> D-Ribose 5-phosphate. D-Ribose 5-phosphate <=> D-Ribulose 5-phosphate (R01056, EC 5.3.1.6). Catalysed by ribose 5-phosphate isomerase A: MSMAC_2607.

## Further reactions
- D-Fructose 6-phosphate <=> alpha-D-Glucose 6-phosphate. alpha-D-Glucose 6-phosphate <=> D-Fructose 6-phosphate (R13199, EC 5.3.1.9). Catalysed by glucose-6-phosphate isomerase, archaeal: MSMAC_1707.
- alpha-D-Glucose 6-phosphate <=> beta-D-Glucose 6-phosphate (R02739, EC 5.3.1.9). Catalysed by glucose-6-phosphate isomerase, archaeal: MSMAC_1707.
- D-Fructose 1,6-bisphosphate <=> D-Glyceraldehyde 3-phosphate. D-Fructose 1,6-bisphosphate <=> Glycerone phosphate + D-Glyceraldehyde 3-phosphate (R01068, EC 4.1.2.13). Catalysed by fructose-bisphosphate aldolase / 6-deoxy-5-ketofructose 1-phosphate synthase: MSMAC_0605; fructose-bisphosphate aldolase / 2-amino-3,7-dideoxy-D-threo-hept-6-ulosonate synthase: MSMAC_1391, MSMAC_0045.
- D-Ribose 5-phosphate <=> 5-Phospho-alpha-D-ribose 1-diphosphate. ATP + D-Ribose 5-phosphate <=> AMP + 5-Phospho-alpha-D-ribose 1-diphosphate (R01049, EC 2.7.6.1). Catalysed by ribose-phosphate pyrophosphokinase: MSMAC_1956.
- D-Glyceraldehyde => D-Glycerate. D-Glyceraldehyde + H2O + Oxidized ferredoxin <=> D-Glycerate + H+ + Reduced ferredoxin (R08571, EC 1.2.7.5). Catalysed by aldehyde:ferredoxin oxidoreductase: MSMAC_1052, MSMAC_2720, MSMAC_0403.
- D-Fructose 1,6-bisphosphate => D-Fructose 6-phosphate. D-Fructose 1,6-bisphosphate + H2O <=> D-Fructose 6-phosphate + Orthophosphate (R00762, EC 3.1.3.11). Catalysed by fructose-1,6-bisphosphatase II: MSMAC_1937.
- D-Fructose 6-phosphate => D-Fructose 1,6-bisphosphate. ADP + D-Fructose 6-phosphate <=> AMP + D-Fructose 1,6-bisphosphate (R05805, EC 2.7.1.146). Catalysed by ADP-dependent phosphofructokinase/glucokinase: MSMAC_0811, MSMAC_0812.
- alpha-D-Glucose 6-phosphate <=> beta-D-Fructose 6-phosphate (R02740, EC 5.3.1.9). Catalysed by glucose-6-phosphate isomerase, archaeal: MSMAC_1707.
- alpha-D-Ribose 1-phosphate <=> D-Ribose 5-phosphate (R01057, EC 5.4.2.2). Catalysed by phosphomannomutase / phosphoglucomutase: MSMAC_3166.
- D-Ribose 1,5-bisphosphate <=> D-Ribulose 1,5-bisphosphate (R10555, EC 5.3.1.29). Catalysed by ribose 1,5-bisphosphate isomerase: MSMAC_3082.

## Modules complete in this genome
- PRPP biosynthesis, ribose-5P => PRPP (M00005)
- Pentose phosphate pathway, archaea, fructose-6P => ribose-5P (M00580)
- Pentose bisphosphate pathway (nucleoside degradation), archaea, nucleoside/NMP => 3-PGA/glycerone phosphate (M00968)
